# RNA biosynthesis > transcriptional regulation > Homeobox  transcription factor superfamily > transcription factor (LD)

Organism: Olea europaea
Source: MapMan bin assignment (PLAZA 5.0)

Genes assigned to this bin (2):
- Oeu011428.1
- Oeu046708.2

Identifier: 15.5.3.9
Parent bin: RNA biosynthesis > transcriptional regulation > Homeobox  transcription factor superfamily
